3-deoxy-D-manno-octulosonate biosynthesis in Ruegeria intermedia

Class: Carbohydrate biosynthesis. Proteins placed by automatic annotation (unreviewed entries).

Sub-pathway: 3-deoxy-D-manno-octulosonate from D-ribulose 5-phosphate
Step 2 of 3: 3-deoxy-8-phosphooctulonate synthase (EC 2.5.1.55). Genes: kdsA (SAMN05444279_10326, A0A1M4TVD1)
  D-arabinose 5-phosphate + phosphoenolpyruvate + H2O = 3-deoxy-alpha-D-manno-2-octulosonate-8-phosphate + phosphate [RHEA:14053]
